Heme biosynthesis in Pigmentibacter JX0631

Genome GCF_029873255.1 (Bdellovibrionota); 11 of 14 orthologous groups present.

- GlnS, Glutamyl-tRNA synthetase (COG0008; EC 6.1.1.17): QEJ31_RS07220 (WP_280593111.1, 304 aa), QEJ31_RS15550 (WP_280591543.1, 484 aa)
- HemA, Glutamyl-tRNA reductase (COG0373; EC 1.2.1.70): QEJ31_RS00980 (WP_280591918.1, 460 aa)
- HemL, Glutamate-1-semialdehyde aminotransferase (COG0001; EC 5.4.3.8): QEJ31_RS00170 (WP_280591665.1, 436 aa)
- HemB, Delta-aminolevulinic acid dehydratase (porphobilinogen synthase) (COG0113; EC 4.2.1.24): QEJ31_RS13895 (WP_280591017.1, 337 aa)
- HemC, Porphobilinogen deaminase (COG0181; EC 2.5.1.61): QEJ31_RS00975 (WP_280591917.1, 362 aa)
- HemD, Uroporphyrinogen-III synthase (COG1587; EC 4.2.1.75): QEJ31_RS00970 (WP_280591916.1, 248 aa)
- HemE, Uroporphyrinogen-III decarboxylase (COG0407; EC 4.1.1.37): QEJ31_RS01365 (WP_280591995.1, 348 aa)
- HemF, Coproporphyrinogen III oxidase, oxygen-dependent (COG0408; EC 1.3.3.3): QEJ31_RS11850 (WP_280590387.1, 328 aa)
- HemN, Coproporphyrinogen III oxidase, SAM-dependent (COG0635; EC 1.3.98.3): QEJ31_RS10445 (WP_280589926.1, 401 aa), QEJ31_RS14350 (WP_280591166.1, 451 aa)
- HemY, Protoporphyrinogen IX oxidase (COG1232; EC 1.3.3.4): QEJ31_RS01180 (WP_280591958.1, 633 aa), QEJ31_RS10315 (WP_280589889.1, 539 aa), QEJ31_RS15050 (WP_280591386.1, 487 aa)
- HemH, Protoheme ferro-lyase (ferrochelatase) (COG0276; EC 4.99.1.1): QEJ31_RS13960 (WP_280591041.1, 345 aa)
Not found in this genome: FldA (COG0716), HemJ (COG1981), CysG2 (COG1648)
